Organism: Brevibacterium ravenspurgense. Proteins placed by automatic annotation (unreviewed entries).

Member: D-alanine--D-alanine ligase (EC 6.3.2.4). Genes: ddl (Bravens_00146, A0A150HCH9)
  2 D-alanine + ATP = D-alanyl-D-alanine + ADP + phosphate + H(+) [RHEA:11224]
Member: UDP-N-acetylmuramate dehydrogenase (EC 1.3.1.98). Genes: murB (Bravens_01615, A0A150H8Y1)
  UDP-N-acetyl-alpha-D-muramate + NADP(+) = UDP-N-acetyl-3-O-(1-carboxyvinyl)-alpha-D-glucosamine + NADPH + H(+) [RHEA:12248]
Member: UDP-N-acetylmuramoyl-L-alanine--D-glutamate ligase (EC 6.3.2.9). Genes: murD (Bravens_00970, A0A150H7V4)
  UDP-N-acetyl-alpha-D-muramoyl-L-alanine + D-glutamate + ATP = UDP-N-acetyl-alpha-D-muramoyl-L-alanyl-D-glutamate + ADP + phosphate + H(+) [RHEA:16429]
Member: UDP-N-acetylglucosamine 1-carboxyvinyltransferase (EC 2.5.1.7). Genes: murA (Bravens_01399, A0A150H8C9), murAB (Bravens_00142, A0A150HDD7)
  phosphoenolpyruvate + UDP-N-acetyl-alpha-D-glucosamine = UDP-N-acetyl-3-O-(1-carboxyvinyl)-alpha-D-glucosamine + phosphate [RHEA:18681]
Member: UDP-N-acetylmuramate--L-alanine ligase (EC 6.3.2.8). Genes: murC (Bravens_00973, A0A150H7A7)
  UDP-N-acetyl-alpha-D-muramate + L-alanine + ATP = UDP-N-acetyl-alpha-D-muramoyl-L-alanine + ADP + phosphate + H(+) [RHEA:23372]
Member: UDP-N-acetylmuramoyl-L-alanyl-D-glutamate--2,6-diaminopimelate ligase (EC 6.3.2.13). Genes: murE (Bravens_00967, A0A150H7E3)
  UDP-N-acetyl-alpha-D-muramoyl-L-alanyl-D-glutamate + meso-2,6-diaminopimelate + ATP = UDP-N-acetyl-alpha-D-muramoyl-L-alanyl-gamma-D-glutamyl-meso-2,6-diaminopimelate + ADP + phosphate + H(+) [RHEA:23676]
Member: UDP-N-acetylmuramoyl-tripeptide--D-alanyl-D-alanine ligase (EC 6.3.2.10). Genes: murF (Bravens_00968, A0A150H745)
  D-alanyl-D-alanine + UDP-N-acetyl-alpha-D-muramoyl-L-alanyl-gamma-D-glutamyl-meso-2,6-diaminopimelate + ATP = UDP-N-acetyl-alpha-D-muramoyl-L-alanyl-gamma-D-glutamyl-meso-2,6-diaminopimeloyl-D-alanyl-D-alanine + ADP + phosphate + H(+) [RHEA:28374]
Member: phospho-N-acetylmuramoyl-pentapeptide-transferase (EC 2.7.8.13). Genes: mraY (Bravens_00969, A0A150H757)
  UDP-N-acetyl-alpha-D-muramoyl-L-alanyl-gamma-D-glutamyl-meso-2,6-diaminopimeloyl-D-alanyl-D-alanine + di-trans,octa-cis-undecaprenyl phosphate = di-trans,octa-cis-undecaprenyl diphospho-N-acetyl-alpha-D-muramoyl-L-alanyl-D-glutamyl-meso-2,6-diaminopimeloyl-D-alanyl-D-alanine + UMP [RHEA:28386]
Member: undecaprenyldiphospho-muramoylpentapeptide beta-N-acetylglucosaminyltransferase (EC 2.4.1.227). Genes: murG (Bravens_00972, A0A150H8E4)
  di-trans,octa-cis-undecaprenyl diphospho-N-acetyl-alpha-D-muramoyl-L-alanyl-D-glutamyl-meso-2,6-diaminopimeloyl-D-alanyl-D-alanine + UDP-N-acetyl-alpha-D-glucosamine = di-trans,octa-cis-undecaprenyl diphospho-[N-acetyl-alpha-D-glucosaminyl-(1->4)]-N-acetyl-alpha-D-muramoyl-L-alanyl-D-glutamyl-meso-2,6-diaminopimeloyl-D-alanyl-D-alanine + UDP + H(+) [RHEA:31227]
Other members. Genes: lppS (Bravens_00558, A0A150HA98)

Pathway: peptidoglycan biosynthesis (cell wall biogenesis) in Brevibacterium ravenspurgense.
